A KEGG organism pathway
Organism: Vicugna pacos (alpaca) (Eukaryotes > Animals > Mammals > Artiodactyla)
Projected from a reference pathway through KEGG orthologs, so not all of it need apply to this organism.

Reactions:
Ammonia => Carbamoyl phosphate. 2 ATP + Ammonia + CO2 + H2O <=> 2 ADP + Orthophosphate + Carbamoyl phosphate (R00149, EC 6.3.4.16). Catalysed by carbamoyl-phosphate synthase (ammonia): CPS1 (102537219).
Ammonia => L-Glutamine. ATP + L-Glutamate + Ammonia <=> ADP + Orthophosphate + L-Glutamine (R00253, EC 6.3.1.2). Catalysed by glutamine synthetase: GLUL (102541149).
L-Glutamate <=> Ammonia. L-Glutamate + NAD+ + H2O <=> 2-Oxoglutarate + Ammonia + NADH + H+ (R00243, EC 1.4.1.3). Catalysed by glutamate dehydrogenase (NAD(P)+): GLUD1 (102539397).
L-Glutamate <=> Ammonia. L-Glutamate + NADP+ + H2O <=> 2-Oxoglutarate + Ammonia + NADPH + H+ (R00248, EC 1.4.1.3). Catalysed by glutamate dehydrogenase (NAD(P)+): GLUD1.
CO2 => HCO3-. HCO3- + H+ <=> CO2 + H2O (R10092, EC 4.2.1.1). Catalysed by carbonic anhydrase: CA13 (102526613), CA8 (102527306), CA3 (102530869), CA1 (102531113), CA6 (102531488), CA12 (102534185), CA5B (102536334), CA5A (102536521), CA14 (102540368), CA9 (102543371), CA7 (102545636); carbonic anhydrase 4: CA4 (102544810).

This pathway is Nitrogen metabolism - Vicugna pacos (alpaca).
KEGG pathway vpc00910
Class: Metabolism > Energy metabolism
